Glutathione biosynthesis in Methylibium petroleiphilum PM1

Class: Sulfur metabolism. Proteins placed by automatic annotation (unreviewed entries).

Sub-pathway: glutathione from L-cysteine and L-glutamate
Step 2 of 2: glutathione synthase (EC 6.3.2.3). Genes: gshB (Mpe_A0180, A2SC53)
  gamma-L-glutamyl-L-cysteine + glycine + ATP = glutathione + ADP + phosphate + H(+) [RHEA:13557]
